GMP biosynthesis in Candidatus Bartonella washoeensis Sb944nv

Class: Purine metabolism. Proteins placed by automatic annotation (unreviewed entries).

Sub-pathway: GMP from XMP (L-Gln route)
Step 1 of 1: GMP synthase (glutamine-hydrolyzing) (EC 6.3.5.2). Genes: guaA (MCQ_00034, J0Q7Y9)
  XMP + L-glutamine + ATP + H2O = GMP + L-glutamate + AMP + diphosphate + 2 H(+) [RHEA:11680]
